Organism: Pavo cristatus. Proteins placed by automatic annotation (unreviewed entries).

Member: gluconokinase (EC 2.7.1.12). Genes: ENSPSTG00000012488.1 (A0A8C9FLK0), ENSPSTG00000017910.1 (A0A8C9G2I0), ENSPSTG00000017750.1 (A0A8C9LFT5)
  D-gluconate + ATP = 6-phospho-D-gluconate + ADP + H(+) [RHEA:19433]

Pathway: D-gluconate degradation (carbohydrate acid metabolism) in Pavo cristatus.
